Pathway: Tryptophan metabolism - Orrella daihaiensis
KEGG pathway odh00380
Organism: Orrella daihaiensis (Prokaryotes > Bacteria > Betaproteobacteria > Orrella)
Genes are placed on KEGG's reference pathway by orthology. The organism may not use every step.
Only part of this genome's gene assignments is listed here.
Class: Metabolism > Amino acid metabolism

## Reactions
* 3-Hydroxyanthranilate => Cinnavalininate. 2 3-Hydroxyanthranilate + 4 Oxygen <=> Cinnavalininate + 2 Superoxide + 2 Hydrogen peroxide + 2 H+ (R02670, EC 1.11.1.21). Catalysed by catalase-peroxidase: katG (DHf2319_03500).
* (Indol-3-yl)acetamide => Indole-3-acetate. (Indol-3-yl)acetamide + H2O <=> Indole-3-acetate + Ammonia (R03096, EC 3.5.1.4). Catalysed by amidase: DHf2319_03185, DHf2319_06010.
* 3-Indoleacetonitrile => (Indol-3-yl)acetamide. (Indol-3-yl)acetamide <=> 3-Indoleacetonitrile + H2O (R04020, EC 4.2.1.84). Catalysed by nitrile hydratase subunit alpha: nthA (DHf2319_07810); nitrile hydratase subunit beta: nthB (DHf2319_07805).
* 2-Oxoadipate => Glutaryl-CoA. 2-Oxoadipate + CoA + NAD+ <=> Glutaryl-CoA + CO2 + NADH + H+ (R01933, EC 1.2.1.-). Catalysed by dihydrolipoyl dehydrogenase: DHf2319_06105, lpdA (DHf2319_06440), lpdA (DHf2319_09220); 2-oxoglutarate dehydrogenase E2 component (dihydrolipoamide succinyltransferase): odhB (DHf2319_09225).
* Glutaryl-CoA => Crotonoyl-CoA. Glutaryl-CoA + Electron-transferring flavoprotein <=> Crotonoyl-CoA + Reduced electron-transferring flavoprotein + CO2 (R02488, EC 1.3.8.6). Catalysed by glutaryl-CoA dehydrogenase: DHf2319_04310.
* Crotonoyl-CoA => (S)-3-Hydroxybutanoyl-CoA. (S)-3-Hydroxybutanoyl-CoA <=> Crotonoyl-CoA + H2O (R03026, EC 4.2.1.17). Catalysed by enoyl-CoA hydratase: DHf2319_12555.
* Acetoacetyl-CoA => Acetyl-CoA. 2 Acetyl-CoA <=> CoA + Acetoacetyl-CoA (R00238, EC 2.3.1.9). Catalysed by acetyl-CoA C-acetyltransferase: DHf2319_06465, DHf2319_07790, DHf2319_08625.
